UMP biosynthesis via de novo pathway in Nannochloropsis salina CCMP1776

Class: Pyrimidine metabolism. Proteins placed by automatic annotation (unreviewed entries).

Sub-pathway: (S)-dihydroorotate from bicarbonate
Step 3 of 3: dihydroorotase (EC 3.5.2.3). Genes: NSK_008581 (A0A4D9CR27)
  (S)-dihydroorotate + H2O = N-carbamoyl-L-aspartate + H(+) [RHEA:24296]

Sub-pathway: orotate from (S)-dihydroorotate (quinone route)
Step 1 of 1: dihydroorotate dehydrogenase (quinone) (EC 1.3.5.2). Genes: NSK_002610 (A0A4D9D2Y2)
  (S)-dihydroorotate + a quinone = orotate + a quinol [RHEA:30187]

Sub-pathway: UMP from orotate
Step 2 of 2: orotidine-5'-phosphate decarboxylase (EC 4.1.1.23). Genes: NSK_007024 (A0A4D9CSG7)
  orotidine 5'-phosphate + H(+) = UMP + CO2 [RHEA:11596]
